Organism: Capnocytophaga canis. Proteins placed by automatic annotation (unreviewed entries).

Member: aldose 1-epimerase (EC 5.1.3.3). Genes: CCAND38_80060 (A0A0B7I640)
  alpha-D-glucose = beta-D-glucose [RHEA:10264]

Pathway: hexose metabolism (carbohydrate metabolism) in Capnocytophaga canis.
